# Methane metabolism - Bacillus smithii
KEGG pathway bsm00680
Organism: Bacillus smithii (Prokaryotes > Bacteria > Bacilli > Bacillus)
Projected from a reference pathway through KEGG orthologs, so not all of it need apply to this organism.
Class: Metabolism > Energy metabolism

[Formaldehyde assimilation, ribulose monophosphate pathway (module M00345, complete in this genome)]
(1) D-Ribulose 5-phosphate + Formaldehyde <=> D-arabino-Hex-3-ulose 6-phosphate (R05338, EC 4.1.2.43). Catalysed by 3-hexulose-6-phosphate synthase: BSM4216_0641.
(2) D-arabino-Hex-3-ulose 6-phosphate <=> D-Fructose 6-phosphate (R05339, EC 5.3.1.27). Catalysed by 6-phospho-3-hexuloisomerase: BSM4216_0640.
(3) D-Fructose 6-phosphate => D-Fructose 1,6-bisphosphate. ATP + D-Fructose 6-phosphate <=> ADP + D-Fructose 1,6-bisphosphate (R00756, EC 2.7.1.11). Catalysed by 6-phosphofructokinase 1: BSM4216_2859.
(4) D-Fructose 1,6-bisphosphate <=> D-Glyceraldehyde 3-phosphate. D-Fructose 1,6-bisphosphate <=> Glycerone phosphate + D-Glyceraldehyde 3-phosphate (R01068, EC 4.1.2.13). Catalysed by fructose-bisphosphate aldolase, class II: BSM4216_3693.

[Serine biosynthesis, glycerate-3P => serine (module M00020, complete in this genome)]
(1) 3-Phospho-D-glycerate => 3-Phosphonooxypyruvate. 3-Phospho-D-glycerate + NAD+ <=> 3-Phosphonooxypyruvate + NADH + H+ (R01513, EC 1.1.1.95). Catalysed by D-3-phosphoglycerate dehydrogenase / 2-oxoglutarate reductase: BSM4216_0450.
(2) 3-Phosphonooxypyruvate => O-Phospho-L-serine. O-Phospho-L-serine + 2-Oxoglutarate <=> 3-Phosphonooxypyruvate + L-Glutamate (R04173, EC 2.6.1.52). Catalysed by phosphoserine aminotransferase: BSM4216_0449.
(3) O-Phospho-L-serine => L-Serine. O-Phospho-L-serine + H2O <=> L-Serine + Orthophosphate (R00582, EC 3.1.3.3). Catalysed by phosphoserine phosphatase: BSM4216_0373.

[Further reactions]
* Glycine => L-Serine. 5,10-Methylenetetrahydrofolate + Glycine + H2O <=> Tetrahydrofolate + L-Serine (R00945, EC 2.1.2.1). Catalysed by glycine hydroxymethyltransferase: BSM4216_3669.
* 2-Phospho-D-glycerate <=> Phosphoenolpyruvate. 2-Phospho-D-glycerate <=> Phosphoenolpyruvate + H2O (R00658, EC 4.2.1.11). Catalysed by enolase 1/2/3: BSM4216_0590.
* Oxaloacetate => (S)-Malate. (S)-Malate + NAD+ <=> Oxaloacetate + NADH + H+ (R00342, EC 1.1.1.37). Catalysed by malate dehydrogenase: BSM4216_2849.
* Acetate <=> Acetyl-CoA. ATP + Acetate + CoA <=> AMP + Diphosphate + Acetyl-CoA (R00235, EC 6.2.1.1). Catalysed by acetyl-CoA synthetase: BSM4216_2895, BSM4216_2909.
* (2R)-O-Phospho-3-sulfolactate => (2R)-3-Sulfolactate. (2R)-O-Phospho-3-sulfolactate + H2O <=> (2R)-3-Sulfolactate + Orthophosphate (R05789, EC 3.1.3.71). Catalysed by 2-phosphosulfolactate phosphatase: BSM4216_1661.
* (2R)-3-Sulfolactate => 3-Sulfopyruvate. (2R)-3-Sulfolactate + NAD+ <=> 3-Sulfopyruvate + NADH + H+ (R07136, EC 1.1.1.37). Catalysed by malate dehydrogenase: BSM4216_2849.
* D-Fructose 1,6-bisphosphate => D-Fructose 6-phosphate. D-Fructose 1,6-bisphosphate + H2O <=> D-Fructose 6-phosphate + Orthophosphate (R00762, EC 3.1.3.11). Catalysed by fructose-1,6-bisphosphatase II: BSM4216_3689.
* L-Serine => 5,10-Methylenetetrahydromethanopterin. L-Serine + 5,6,7,8-Tetrahydromethanopterin <=> 5,10-Methylenetetrahydromethanopterin + Glycine + H2O (R09099, EC 2.1.2.1). Catalysed by glycine hydroxymethyltransferase: BSM4216_3669.
* 2-Phospho-D-glycerate <=> 3-Phospho-D-glycerate (R01518, EC 5.4.2.12). Catalysed by 2,3-bisphosphoglycerate-independent phosphoglycerate mutase: BSM4216_0589.
* Formate => CO2. Formate + NAD+ <=> H+ + CO2 + NADH (R00519, EC 1.17.1.9). Catalysed by formate dehydrogenase major subunit: BSM4216_1328, BSM4216_1742.

[Modules complete in this genome]
* Serine biosynthesis, glycerate-3P => serine (M00020)
* Formaldehyde assimilation, ribulose monophosphate pathway (M00345)
